A KEGG organism pathway
Organism: Bartonella kosoy (Prokaryotes > Bacteria > Alphaproteobacteria > Bartonella)
Derived from the reference map by orthology, which does not show that the pathway is active here.

Reaction sequence 1 (genes listed for only part of it)
(1) Chorismate <=> 4-Hydroxybenzoate. 4-Hydroxybenzoate + Pyruvate <=> Chorismate (R01302, EC 4.1.3.40). Catalysed by chorismate lyase: ubiC (D1093_08025).
(2) 4-Hydroxybenzoate + all-trans-Polyprenyl diphosphate => 4-Hydroxy-3-polyprenylbenzoate. all-trans-Polyprenyl diphosphate + 4-Hydroxybenzoate <=> 4-Hydroxy-3-polyprenylbenzoate + Diphosphate (R05000, EC 2.5.1.39). Catalysed by 4-hydroxybenzoate polyprenyltransferase: D1093_04825.
(3) 4-Hydroxy-3-polyprenylbenzoate => 2-Polyprenylphenol. Reaction R04985. No gene is listed for this step.
(4) 2-Polyprenylphenol => 2-Polyprenyl-6-hydroxyphenol. Reaction R08768. No gene is listed for this step.
(5) 2-Polyprenyl-6-hydroxyphenol => 2-Polyprenyl-6-methoxyphenol. 2-Polyprenyl-6-hydroxyphenol + S-Adenosyl-L-methionine <=> 2-Polyprenyl-6-methoxyphenol + S-Adenosyl-L-homocysteine (R08769, EC 2.1.1.222). Catalysed by 2-polyprenyl-6-hydroxyphenyl methylase / 3-demethylubiquinone-9 3-methyltransferase: ubiG (D1093_04695).
(6) 2-Polyprenyl-6-methoxyphenol => 2-Methoxy-6-all-trans-polyprenyl-1,4-benzoquinol. 2-Polyprenyl-6-methoxyphenol + Oxygen <=> 2-Methoxy-6-all-trans-polyprenyl-1,4-benzoquinol + H2O (R12658, EC 1.14.13.-). Catalysed by 2-octaprenyl-6-methoxyphenol hydroxylase: D1093_00720, D1093_06665.
(7) 2-Methoxy-6-all-trans-polyprenyl-1,4-benzoquinol => 5-Methoxy-2-methyl-3-(all-trans-polyprenyl)benzene-1,4-diol. S-Adenosyl-L-methionine + 2-Methoxy-6-all-trans-polyprenyl-1,4-benzoquinol <=> S-Adenosyl-L-homocysteine + 5-Methoxy-2-methyl-3-(all-trans-polyprenyl)benzene-1,4-diol (R09737, EC 2.1.1.201). Catalysed by demethylmenaquinone methyltransferase / 2-methoxy-6-polyprenyl-1,4-benzoquinol methylase: ubiE (D1093_01535).
(8) 5-Methoxy-2-methyl-3-(all-trans-polyprenyl)benzene-1,4-diol => 3-Demethylubiquinol. Reaction R12067. No gene is listed for this step.
(9) 3-Demethylubiquinol => Ubiquinol. S-Adenosyl-L-methionine + 3-Demethylubiquinol <=> S-Adenosyl-L-homocysteine + Ubiquinol (R12657, EC 2.1.1.64). Catalysed by 2-polyprenyl-6-hydroxyphenyl methylase / 3-demethylubiquinone-9 3-methyltransferase: ubiG.

Further reactions
Demethylmenaquinol => Menaquinol. Demethylmenaquinol + S-Adenosyl-L-methionine <=> Menaquinol + S-Adenosyl-L-homocysteine (R09736, EC 2.1.1.163). Catalysed by demethylmenaquinone methyltransferase / 2-methoxy-6-polyprenyl-1,4-benzoquinol methylase: ubiE.
2-Polyprenyl-6-methoxyphenol + Oxygen <=> 2-Polyprenyl-6-methoxy-1,4-benzoquinone + H2O (R08773, EC 1.14.13.-). Catalysed by 2-octaprenyl-6-methoxyphenol hydroxylase: D1093_00720, D1093_06665.
2-Polyprenyl-6-methoxy-1,4-benzoquinone + S-Adenosyl-L-methionine <=> 2-Polyprenyl-3-methyl-6-methoxy-1,4-benzoquinone + S-Adenosyl-L-homocysteine (R08774). Catalysed by demethylmenaquinone methyltransferase / 2-methoxy-6-polyprenyl-1,4-benzoquinol methylase: ubiE.

Name of this pathway: Ubiquinone and other terpenoid-quinone biosynthesis - Bartonella kosoy
KEGG pathway bky00130
Class: Metabolism > Metabolism of cofactors and vitamins
